AGORA2 Cuneatibacter caecimuris DSM 29486: Glycine, serine, alanine, and threonine metabolism
Organism: Cuneatibacter caecimuris DSM 29486
15 reactions and 19 genes.

1. aspartate kinase, irreversible
   L-aspartate + ATP → 4-Phospho-L-aspartate + ADP  (cytosol)
   Genes: Cuneatibacter_caecimuris_DSM_29486__.RAST.CDS.2122 or Cuneatibacter_caecimuris_DSM_29486__.RAST.CDS.2898

2. aspartate-semialdehyde dehydrogenase, EC 1.2.1.11
   L-Aspartate 4-semialdehyde + Nicotinamide adenine dinucleotide phosphate + hydrogenphosphate ⇌ 4-Phospho-L-aspartate + proton + Nicotinamide adenine dinucleotide phosphate - reduced  (cytosol)
   Genes: Cuneatibacter_caecimuris_DSM_29486__.RAST.CDS.2800

3. homoserine dehydrogenase (NADH), EC 1.1.1.3
   L-homoserine + Nicotinamide adenine dinucleotide ⇌ L-Aspartate 4-semialdehyde + proton + Nicotinamide adenine dinucleotide - reduced  (cytosol)
   Genes: Cuneatibacter_caecimuris_DSM_29486__.RAST.CDS.2121

4. homoserine dehydrogenase (NADPH), EC 1.1.1.3
   L-homoserine + Nicotinamide adenine dinucleotide phosphate ⇌ L-Aspartate 4-semialdehyde + proton + Nicotinamide adenine dinucleotide phosphate - reduced  (cytosol)
   Genes: Cuneatibacter_caecimuris_DSM_29486__.RAST.CDS.2121

5. 3-Phospho-D-glycerateNAD+ 2-oxidoreductase, EC 1.1.1.95
   3-Phospho-D-glycerate + Nicotinamide adenine dinucleotide ⇌ 3-phosphonatooxypyruvate(3-) + proton + Nicotinamide adenine dinucleotide - reduced  (cytosol)
   Genes: Cuneatibacter_caecimuris_DSM_29486__.RAST.CDS.3067 or Cuneatibacter_caecimuris_DSM_29486__.RAST.CDS.2016 or Cuneatibacter_caecimuris_DSM_29486__.RAST.CDS.480

6. Phosphoserine Transaminase, EC 2.6.1.52
   3-phosphonatooxypyruvate(3-) + L-glutamate → 2-Oxoglutarate + O-Phospho-L-serine  (cytosol)
   Genes: Cuneatibacter_caecimuris_DSM_29486__.RAST.CDS.2015

7. Phosphoserine Phosphatase (L-Serine), EC 3.1.3.3
   Water + O-Phospho-L-serine → hydrogenphosphate + L-serine  (cytosol)
   Genes: Cuneatibacter_caecimuris_DSM_29486__.RAST.CDS.1627

8. Glycine Hydroxymethyltransferase, Reversible, EC 2.1.2.1
   L-serine + 5,6,7,8-Tetrahydrofolate ⇌ Glycine + Water + 5,10-Methylenetetrahydrofolate  (cytosol)
   Genes: Cuneatibacter_caecimuris_DSM_29486__.RAST.CDS.3132

9. glycine-cleavage complex, EC 1.4.4.2
   Glycine + proton + Lipoylprotein → S-Aminomethyldihydrolipoylprotein + Carbon dioxide  (cytosol)
   Genes: Cuneatibacter_caecimuris_DSM_29486__.RAST.CDS.2574 or Cuneatibacter_caecimuris_DSM_29486__.RAST.CDS.2575

10. glycine cleavage complex, EC 2.1.2.10
   S-Aminomethyldihydrolipoylprotein + 5,6,7,8-Tetrahydrofolate → Dihydrolipolprotein + 5,10-Methylenetetrahydrofolate + Ammonium  (cytosol)
   Genes: Cuneatibacter_caecimuris_DSM_29486__.RAST.CDS.2576 and Cuneatibacter_caecimuris_DSM_29486__.RAST.CDS.2577

11. glycine-cleavage complex, EC 1.8.1.4
   Dihydrolipolprotein + Nicotinamide adenine dinucleotide → proton + Lipoylprotein + Nicotinamide adenine dinucleotide - reduced  (cytosol)
   Genes: Cuneatibacter_caecimuris_DSM_29486__.RAST.CDS.2572 or (unknown gene and Cuneatibacter_caecimuris_DSM_29486__.RAST.CDS.2576) or (Cuneatibacter_caecimuris_DSM_29486__.RAST.CDS.2574 and Cuneatibacter_caecimuris_DSM_29486__.RAST.CDS.2575 and Cuneatibacter_caecimuris_DSM_29486__.RAST.CDS.2576)

12. Threonine Aldolase, EC 4.1.2.5
   L-threonine ⇌ Acetaldehyde + Glycine  (cytosol)
   Genes: Cuneatibacter_caecimuris_DSM_29486__.RAST.CDS.2950

13. Threonine Synthase, EC 4.2.3.1
   Water + O-phosphonato-L-homoserine(2-) → hydrogenphosphate + L-threonine  (cytosol)
   Genes: Cuneatibacter_caecimuris_DSM_29486__.RAST.CDS.28

14. L-threonine dehydrogenase, EC 1.1.1.103
   Nicotinamide adenine dinucleotide + L-threonine → L-2-amino-3-oxobutanoic acid + proton + Nicotinamide adenine dinucleotide - reduced  (cytosol)
   Genes: Cuneatibacter_caecimuris_DSM_29486__.RAST.CDS.147

15. L-Threonine Deaminase, EC 4.3.1.19
   L-threonine → 2-Oxobutanoate + Ammonium  (cytosol)
   Genes: Cuneatibacter_caecimuris_DSM_29486__.RAST.CDS.73